Pathway: Integrated stress response (ISR) signaling pathway - Robertmurraya phoenicis
KEGG pathway rpho04156
Organism: Robertmurraya phoenicis (Prokaryotes > Bacteria > Bacilli > Robertmurraya)
Projected from a reference pathway through KEGG orthologs, so not all of it need apply to this organism.
Only part of this genome's gene assignments is listed here.
Class: Cellular Processes > Cell growth and death

## Genes
* dnaK (AA0X71_07820): molecular chaperone DnaK [K04043]
* groL (AA0X71_22495): chaperonin GroEL [K04077; EC 5.6.1.7]
